# Pentose phosphate pathway - Propionimicrobium sp. PCR01-08-3
KEGG pathway prop00030
Organism: Propionimicrobium sp. PCR01-08-3 (Prokaryotes > Bacteria > Actinomycetota > Propionimicrobium)
Projected from a reference pathway through KEGG orthologs, so not all of it need apply to this organism.
Class: Metabolism > Carbohydrate metabolism

The pentose phosphate pathway is a process of glucose turnover that produces NADPH as reducing equivalents and pentoses as essential parts of nucleotides. There are two different phases in the pathway. One is irreversible oxidative phase in which glucose-6P is converted to ribulose-5P by oxidative decarboxylation, and NADPH is generated. The other is reversible non-oxidative phase in which phosphorylated sugars are interconverted to generate xylulose-5P, ribulose-5P, and ribose-5P. Phosphoribosyl pyrophosphate (PRPP) formed from ribose-5P is an activated compound used in the biosynthesis of histidine and purine/pyrimidine nucleotides. This pathway map also shows the Entner-Doudoroff pathway where 6-P-gluconate is dehydrated and then cleaved into pyruvate and glyceraldehyde-3P.

Pentose phosphate pathway, oxidative phase, glucose-6P => ribulose-5P (module M00006, complete in this genome):
Step 1: beta-D-Glucose 6-phosphate => D-Glucono-1,5-lactone 6-phosphate. beta-D-Glucose 6-phosphate + NADP+ <=> D-Glucono-1,5-lactone 6-phosphate + NADPH + H+ (R02736, EC 1.1.1.363, 1.1.1.49). Catalysed by glucose-6-phosphate 1-dehydrogenase: zwf (QQ658_08720). Alternatively: beta-D-Glucose 6-phosphate + NAD+ <=> D-Glucono-1,5-lactone 6-phosphate + NADH + H+ (R10907, EC 1.1.1.363). Catalysed by glucose-6-phosphate 1-dehydrogenase: zwf.
Step 2: D-Glucono-1,5-lactone 6-phosphate => 6-Phospho-D-gluconate. D-Glucono-1,5-lactone 6-phosphate + H2O <=> 6-Phospho-D-gluconate (R02035, EC 3.1.1.31). Catalysed by 6-phosphogluconolactonase: pgl (QQ658_08730); 6-phosphogluconolactonase: QQ658_01460, QQ658_10235.
Step 3: 6-Phospho-D-gluconate => D-Ribulose 5-phosphate. 6-Phospho-D-gluconate + NADP+ <=> D-Ribulose 5-phosphate + CO2 + NADPH + H+ (R01528, EC 1.1.1.44). Catalysed by 6-phosphogluconate dehydrogenase: gndA (QQ658_03685). Alternatively: 6-Phospho-D-gluconate + NAD+ <=> D-Ribulose 5-phosphate + CO2 + NADH + H+ (R10221, EC 1.1.1.343). Catalysed by 6-phosphogluconate dehydrogenase: gndA.

Pentose phosphate pathway (Pentose phosphate cycle) (module M00004, partly present):
Step 1: beta-D-Glucose 6-phosphate => D-Glucono-1,5-lactone 6-phosphate. Reaction R02736 (zwf), as in step 1 of module M00006. Alternatively: Reaction R10907 (zwf), as in step 1 of module M00006.
Step 2: D-Glucono-1,5-lactone 6-phosphate => 6-Phospho-D-gluconate. Reaction R02035 (pgl, QQ658_01460, QQ658_10235), as in step 2 of module M00006.
Step 3: 6-Phospho-D-gluconate => D-Ribulose 5-phosphate. Reaction R01528 (gndA), as in step 3 of module M00006. Alternatively: Reaction R10221 (gndA), as in step 3 of module M00006.
Step 4: D-Ribulose 5-phosphate <=> D-Xylulose 5-phosphate (R01529, EC 5.1.3.1). Catalysed by ribulose-phosphate 3-epimerase: rpe (QQ658_06085).
Step 5: From the product of step 3: D-Ribulose 5-phosphate <=> D-Ribose 5-phosphate. D-Ribose 5-phosphate <=> D-Ribulose 5-phosphate (R01056, EC 5.3.1.6). Catalysed by ribose 5-phosphate isomerase B: QQ658_03735, QQ658_05300, QQ658_10270, rpiB (QQ658_10395).
Step 6: D-Ribose 5-phosphate + D-Xylulose 5-phosphate <=> Sedoheptulose 7-phosphate + D-Glyceraldehyde 3-phosphate. Sedoheptulose 7-phosphate + D-Glyceraldehyde 3-phosphate <=> D-Ribose 5-phosphate + D-Xylulose 5-phosphate (R01641, EC 2.2.1.1). Catalysed by transketolase: tkt (QQ658_03785), QQ658_05290, QQ658_05295, tkt (QQ658_09825).
Step 7: Sedoheptulose 7-phosphate + D-Glyceraldehyde 3-phosphate <=> D-Erythrose 4-phosphate + D-Fructose 6-phosphate. Reaction R08575. No gene is listed for this step.
Step 8: D-Erythrose 4-phosphate + D-Xylulose 5-phosphate <=> D-Fructose 6-phosphate + D-Glyceraldehyde 3-phosphate. D-Fructose 6-phosphate + D-Glyceraldehyde 3-phosphate <=> D-Erythrose 4-phosphate + D-Xylulose 5-phosphate (R01067, EC 2.2.1.1). Catalysed by transketolase: tkt, QQ658_05290, QQ658_05295.
Step 9: D-Fructose 6-phosphate <=> alpha-D-Glucose 6-phosphate. alpha-D-Glucose 6-phosphate <=> D-Fructose 6-phosphate (R13199, EC 5.3.1.9). Catalysed by glucose-6-phosphate isomerase: pgi (QQ658_00055).
Step 10: alpha-D-Glucose 6-phosphate <=> beta-D-Glucose 6-phosphate (R02739, EC 5.3.1.9). Catalysed by glucose-6-phosphate isomerase: pgi.

Formaldehyde assimilation, ribulose monophosphate pathway (module M00345, partly present):
Step 1: D-Ribulose 5-phosphate + Formaldehyde <=> D-arabino-Hex-3-ulose 6-phosphate. Reaction R05338. No gene is listed for this step.
Step 2: D-arabino-Hex-3-ulose 6-phosphate <=> D-Fructose 6-phosphate. Reaction R05339. No gene is listed for this step.
Step 3: D-Fructose 6-phosphate => D-Fructose 1,6-bisphosphate. ATP + D-Fructose 6-phosphate <=> ADP + D-Fructose 1,6-bisphosphate (R00756, EC 2.7.1.11). Catalysed by ATP-dependent phosphofructokinase / diphosphate-dependent phosphofructokinase: QQ658_09320.
Step 4: D-Fructose 1,6-bisphosphate <=> D-Glyceraldehyde 3-phosphate. D-Fructose 1,6-bisphosphate <=> Glycerone phosphate + D-Glyceraldehyde 3-phosphate (R01068, EC 4.1.2.13). Catalysed by fructose-bisphosphate aldolase, class I: QQ658_13530; fructose-bisphosphate aldolase, class II: QQ658_02440, fbaA (QQ658_12540).

Further reactions:
- 2-Dehydro-3-deoxy-6-phospho-D-gluconate <=> D-Glyceraldehyde 3-phosphate + Pyruvate (R05605, EC 4.1.2.14). Catalysed by 2-dehydro-3-deoxyphosphogluconate aldolase / (4S)-4-hydroxy-2-oxoglutarate aldolase: QQ658_00040, eda (QQ658_14990).
- D-Ribose 5-phosphate <=> 5-Phospho-alpha-D-ribose 1-diphosphate. ATP + D-Ribose 5-phosphate <=> AMP + 5-Phospho-alpha-D-ribose 1-diphosphate (R01049, EC 2.7.6.1). Catalysed by ribose-phosphate pyrophosphokinase: QQ658_01285, QQ658_13385.
- 2-Dehydro-3-deoxy-D-gluconate => 2-Dehydro-3-deoxy-6-phospho-D-gluconate. ATP + 2-Dehydro-3-deoxy-D-gluconate <=> ADP + 2-Dehydro-3-deoxy-6-phospho-D-gluconate (R01541, EC 2.7.1.45). Catalysed by 2-dehydro-3-deoxygluconokinase: QQ658_04985, QQ658_14995.
- D-Xylulose 5-phosphate => D-Glyceraldehyde 3-phosphate. D-Xylulose 5-phosphate + Orthophosphate <=> Acetyl phosphate + D-Glyceraldehyde 3-phosphate + H2O (R01621, EC 4.1.2.9). Catalysed by xylulose-5-phosphate/fructose-6-phosphate phosphoketolase: QQ658_04805.
- D-Fructose 6-phosphate <=> D-Fructose 1,6-bisphosphate. Diphosphate + D-Fructose 6-phosphate <=> Orthophosphate + D-Fructose 1,6-bisphosphate (R00764, EC 2.7.1.90). Catalysed by diphosphate-dependent phosphofructokinase: QQ658_07010; ATP-dependent phosphofructokinase / diphosphate-dependent phosphofructokinase: QQ658_09320.
- alpha-D-Glucose 6-phosphate <=> beta-D-Fructose 6-phosphate (R02740, EC 5.3.1.9). Catalysed by glucose-6-phosphate isomerase: pgi.
- D-Glucono-1,5-lactone => D-Gluconic acid. D-Glucono-1,5-lactone + H2O <=> D-Gluconic acid (R01519, EC 3.1.1.17). Catalysed by gluconolactonase: QQ658_01060, QQ658_06140.
- D-Ribose <=> D-Ribose 5-phosphate. ATP + D-Ribose <=> ADP + D-Ribose 5-phosphate (R01051, EC 2.7.1.15). Catalysed by ribokinase: QQ658_03815, QQ658_10320.
- alpha-D-Ribose 1-phosphate <=> D-Ribose 5-phosphate (R01057, EC 5.4.2.2). Catalysed by phosphoglucomutase: pgm (QQ658_05665).
- 2-Deoxy-D-ribose 5-phosphate <=> D-Glyceraldehyde 3-phosphate. 2-Deoxy-D-ribose 5-phosphate <=> D-Glyceraldehyde 3-phosphate + Acetaldehyde (R01066, EC 4.1.2.4). Catalysed by deoxyribose-phosphate aldolase: deoC (QQ658_01410).
- Deoxyribose <=> 2-Deoxy-D-ribose 5-phosphate. 2-Deoxy-D-ribose 5-phosphate + ADP <=> Deoxyribose + ATP (R02750, EC 2.7.1.15). Catalysed by ribokinase: QQ658_03815, QQ658_10320.

Compounds on the reference map, across all species:
Pyruvate; D-Glucose; D-Fructose 6-phosphate; D-Ribose 5-phosphate; D-Glyceraldehyde 3-phosphate; 5-Phospho-alpha-D-ribose 1-diphosphate; D-Ribose; 3-Phospho-D-glycerate; D-Glucono-1,5-lactone; D-Ribulose 5-phosphate; 2-Dehydro-3-deoxy-D-gluconate; beta-D-Glucose; D-Xylulose 5-phosphate; D-Gluconic acid; D-Glycerate; D-Erythrose 4-phosphate; 6-Phospho-D-gluconate; D-Fructose 1,6-bisphosphate; D-Glyceraldehyde; alpha-D-Ribose 1-phosphate; 2-Phospho-D-glycerate; alpha-D-Glucose 6-phosphate; 2-Deoxy-D-ribose 1-phosphate; 2-Deoxy-D-ribose 5-phosphate; D-Ribose 1,5-bisphosphate; beta-D-Glucose 6-phosphate; D-Ribulose 1,5-bisphosphate; 6-Phospho-2-dehydro-D-gluconate; D-Glucono-1,5-lactone 6-phosphate; Deoxyribose; Sedoheptulose; 2-Amino-2-deoxy-D-gluconate; 2-Dehydro-3-deoxy-6-phospho-D-gluconate; Sedoheptulose 7-phosphate; D-arabino-Hex-3-ulose 6-phosphate; 2-Keto-D-gluconic acid; D-Glucosaminate-6-phosphate

Modules complete in this genome:
- Glucuronate degradation, glucuronate => pyruvate + glyceraldehyde-3P (M00061)
- PRPP biosynthesis, ribose-5P => PRPP (M00005)
- Pentose phosphate pathway, oxidative phase, glucose-6P => ribulose-5P (M00006)

Related pathways:
- Glycolysis / Gluconeogenesis; Pentose and glucuronate interconversions; Galactose metabolism; Purine metabolism; Pyrimidine metabolism; Histidine metabolism; Glyoxylate and dicarboxylate metabolism; Vitamin B6 metabolism
